A KEGG organism pathway
Organism: Silene latifolia (white campion) (Eukaryotes > Plants > Eudicots > Pink family)
Derived from the reference map by orthology, which does not show that the pathway is active here.
Only part of this genome's gene assignments is listed here.

## Reactions
(+)-Pinoresinol => Lariciresinol. Lariciresinol + NADP+ <=> (+)-Pinoresinol + NADPH + H+ (R10225, EC 1.23.1.1). Catalysed by pinoresinol/lariciresinol reductase: 141587101.
Lariciresinol => Secoisolariciresinol. Secoisolariciresinol + NADP+ <=> Lariciresinol + NADPH + H+ (R10226, EC 1.23.1.2). Catalysed by pinoresinol/lariciresinol reductase: 141587101.
S-Adenosyl-L-methionine => Nicotianamine. 3 S-Adenosyl-L-methionine <=> 3 5'-Methylthioadenosine + Nicotianamine (R00075, EC 2.5.1.43). Catalysed by nicotianamine synthase: 141639155.
(-)-Pinoresinol => (-)-Lariciresinol. (-)-Lariciresinol + NADP+ <=> (-)-Pinoresinol + NADPH + H+ (R10227, EC 1.23.1.3). Catalysed by pinoresinol/lariciresinol reductase: 141587101.
(-)-Lariciresinol => (+)-Secoisolariciresinol. (+)-Secoisolariciresinol + NADP+ <=> (-)-Lariciresinol + NADPH + H+ (R10228, EC 1.23.1.4). Catalysed by pinoresinol/lariciresinol reductase: 141587101.
cis-beta-D-Glucosyl-2-hydroxycinnamate => cis-2-Hydroxycinnamate. cis-beta-D-Glucosyl-2-hydroxycinnamate + H2O <=> cis-2-Hydroxycinnamate + D-Glucose (R04998, EC 3.2.1.21). Catalysed by beta-glucosidase: 141591946; beta-glucosidase: 141637522, 141637559; beta-glucosidase: 141595968.
3-Dehydroshikimate => 3,5-Dehydroshikimate. 3-Dehydroshikimate + NADP+ <=> 3,5-Dehydroshikimate + NADPH + H+ (R12885, EC 1.1.1.25). Catalysed by 3-dehydroquinate dehydratase / shikimate dehydrogenase: 141592666.

Name of this pathway: Biosynthesis of various plant secondary metabolites - Silene latifolia (white campion)
KEGG pathway slaf00999
Class: Metabolism > Biosynthesis of other secondary metabolites
